Aminoacyl-tRNA synthetases in Sandaracinus amylolyticus DSM 53668

Genome GCF_000737325.1 (Myxococcota); 23 of 26 orthologous groups present.

- AlaS, Alanyl-tRNA synthetase (COG0013; EC 6.1.1.7): DB32_RS24425 (WP_053235051.1, 884 aa)
- AsnS, Aspartyl/asparaginyl-tRNA synthetase (COG0017; EC 6.1.1.22): DB32_RS17700 (WP_053233639.1, 434 aa)
- ArgS, Arginyl-tRNA synthetase (COG0018; EC 6.1.1.19): DB32_RS23990 (WP_053234971.1, 576 aa)
- AspS, Aspartyl-tRNA synthetase (COG0173; EC 6.1.1.12): DB32_RS05045 (WP_053231284.1, 620 aa)
- CysS, Cysteinyl-tRNA synthetase (COG0215; EC 6.1.1.16): DB32_RS24985 (WP_053235152.1, 497 aa), DB32_RS34810 (WP_053236975.1, 492 aa)
- GatA, Asp-tRNAAsn/Glu-tRNAGln amidotransferase A subunit or related amidase (COG0154; EC 6.3.5.7): DB32_RS09210 (WP_053232047.1, 558 aa), DB32_RS23940 (WP_240481244.1, 491 aa), DB32_RS28760 (WP_053235841.1, 473 aa), DB32_RS30295 (WP_053236135.1, 487 aa)
- GatB, Asp-tRNAAsn/Glu-tRNAGln amidotransferase B subunit (COG0064): DB32_RS30300 (WP_053236136.1, 488 aa)
- GatC, Asp-tRNAAsn/Glu-tRNAGln amidotransferase C subunit (COG0721): DB32_RS30290 (WP_053236134.1, 99 aa)
- GlyS, Glycyl-tRNA synthetase beta subunit (COG0751; EC 6.1.1.14): DB32_RS18330 (WP_053233755.1, 688 aa)
- GlyQ, Glycyl-tRNA synthetase alpha subunit (COG0752; EC 6.1.1.14): DB32_RS18325 (WP_053233754.1, 309 aa)
- HisS, Histidyl-tRNA synthetase (COG0124; EC 6.1.1.21): DB32_RS17295 (WP_240481216.1, 413 aa)
- IleS, Isoleucyl-tRNA synthetase (COG0060; EC 6.1.1.5): DB32_RS18235 (WP_053233738.1, 1076 aa)
- LeuS, Leucyl-tRNA synthetase (COG0495; EC 6.1.1.4): DB32_RS18160 (WP_053233723.1, 891 aa)
- LysU, Lysyl-tRNA synthetase (class II) (COG1190; EC 6.1.1.6): DB32_RS26460 (WP_053235422.1, 573 aa)
- MetG, Methionyl-tRNA synthetase (COG0143; EC 6.1.1.10): DB32_RS19290 (WP_053233968.1, 675 aa), DB32_RS30950 (WP_053236250.1, 504 aa)
- PheS, Phenylalanyl-tRNA synthetase alpha subunit (COG0016; EC 6.1.1.20): DB32_RS22550 (WP_053234709.1, 372 aa)
- PheT, Phenylalanyl-tRNA synthetase beta subunit (COG0072; EC 6.1.1.20): DB32_RS22545 (WP_053234708.1, 836 aa)
- ProS, Prolyl-tRNA synthetase (COG0442; EC 6.1.1.15): DB32_RS13060 (WP_053232760.1, 570 aa)
- SerS, Seryl-tRNA synthetase (COG0172; EC 6.1.1.11): DB32_RS10370 (WP_053232263.1, 443 aa)
- TrpS, Tryptophanyl-tRNA synthetase (COG0180; EC 6.1.1.2): DB32_RS33890 (WP_053236802.1, 328 aa)
- TyrS, Tyrosyl-tRNA synthetase (COG0162; EC 6.1.1.1): DB32_RS25760 (WP_053235294.1, 410 aa)
- ThrS, Threonyl-tRNA synthetase (COG0441; EC 6.1.1.3): DB32_RS15475 (WP_053233235.1, 405 aa), DB32_RS22580 (WP_169791516.1, 662 aa)
- ValS, Valyl-tRNA synthetase (COG0525; EC 6.1.1.9): DB32_RS17385 (WP_083458516.1, 900 aa)
Not found in this genome: GRS1 (COG0423), LysS (COG1384), SepRS (COG2024)
